Organism: Apiotrichum porosum. Proteins placed by automatic annotation (unreviewed entries).

Sub-pathway: (S)-allantoin from urate
Step 1 of 3: factor independent urate hydroxylase (EC 1.7.3.3). Genes: EHS24_009337 (A0A427XLD4)
  urate + O2 + H2O = 5-hydroxyisourate + H2O2 [RHEA:21368]

Pathway: urate degradation (purine metabolism) in Apiotrichum porosum.
